Organism: Paracoccus sphaerophysae. Proteins placed by automatic annotation (unreviewed entries).

Sub-pathway: 3-deoxy-D-manno-octulosonate from D-ribulose 5-phosphate
Step 2 of 3: 3-deoxy-8-phosphooctulonate synthase (EC 2.5.1.55). Genes: kdsA (IC63_16810, A0A099EUJ0)
  D-arabinose 5-phosphate + phosphoenolpyruvate + H2O = 3-deoxy-alpha-D-manno-2-octulosonate-8-phosphate + phosphate [RHEA:14053]

Pathway: 3-deoxy-D-manno-octulosonate biosynthesis (carbohydrate biosynthesis) in Paracoccus sphaerophysae.
